Organism: Eshraghiella crossota DSM 2876. Proteins placed by automatic annotation (unreviewed entries).

Sub-pathway: CoA from (R)-pantothenate
Step 1 of 5: pantothenate kinase (EC 2.7.1.33). Genes: coaX (BUTYVIB_00798, D4RY93)
  (R)-pantothenate + ATP = (R)-4'-phosphopantothenate + ADP + H(+) [RHEA:16373]
Step 3 of 5: phosphopantothenoylcysteine decarboxylase (EC 4.1.1.36); phosphopantothenate--cysteine ligase (CTP) (EC 6.3.2.5). Genes: coaBC (BUTYVIB_00886, D4RYI0)
  N-[(R)-4-phosphopantothenoyl]-L-cysteine + H(+) = (R)-4'-phosphopantetheine + CO2 [RHEA:16793]
  (R)-4'-phosphopantothenate + L-cysteine + CTP = N-[(R)-4-phosphopantothenoyl]-L-cysteine + CMP + diphosphate + H(+) [RHEA:19397]
Step 4 of 5: pantetheine-phosphate adenylyltransferase (EC 2.7.7.3). Genes: coaD (BUTYVIB_00220, D4RW89)
  (R)-4'-phosphopantetheine + ATP + H(+) = 3'-dephospho-CoA + diphosphate [RHEA:19801]
Step 5 of 5: dephospho-CoA kinase (EC 2.7.1.24). Genes: coaE (BUTYVIB_00069, D4RWN3)
  3'-dephospho-CoA + ATP = ADP + CoA + H(+) [RHEA:18245]

Pathway: coenzyme A biosynthesis (cofactor biosynthesis) in Eshraghiella crossota DSM 2876.
